Organism: Vibrio eleionomae. Proteins placed by automatic annotation (unreviewed entries).

Member: glucose-1-phosphate adenylyltransferase (EC 2.7.7.27). Genes: glgC (F9817_07210, A0A7X4LJ94), glgC (F9817_20075, A0A7X4LP44)
  alpha-D-glucose 1-phosphate + ATP + H(+) = ADP-alpha-D-glucose + diphosphate [RHEA:12120]
Member: starch synthase (EC 2.4.1.21). Genes: glgA (F9817_20080, A0A7X4LPE1)
  [(1->4)-alpha-D-glucosyl](n) + ADP-alpha-D-glucose = [(1->4)-alpha-D-glucosyl](n+1) + ADP + H(+) [RHEA:18189]
Other members. Genes: glgB (F9817_19110, A0A7X4RWF5)

Pathway: glycogen biosynthesis (glycan biosynthesis) in Vibrio eleionomae.
